Organism: Chromatium okenii. Proteins placed by automatic annotation (unreviewed entries).

Other members. Genes: CXB77_16495 (A0A2S7XPK6), CXB77_16500 (A0A2S7XQK0)

Pathway: poly-(R)-3-hydroxybutanoate biosynthesis (biopolymer metabolism) in Chromatium okenii.
